# Vesicle trafficking > endocytic trafficking > ESCRT-mediated sorting > ESCRT-III complex > component VPS32/SNF7

Organism: Medicago truncatula
Source: MapMan bin assignment (PLAZA 5.0)

Genes assigned to this bin (3):
- Medtr6g090515
- Medtr8g102020
- Medtr8g102030

Identifier: 22.4.1.3.2
Parent bin: Vesicle trafficking > endocytic trafficking > ESCRT-mediated sorting > ESCRT-III complex
